A KEGG organism pathway
Organism: Aerococcus mictus (Prokaryotes > Bacteria > Bacilli > Aerococcus)
Derived from the reference map by orthology, which does not show that the pathway is active here.
Only part of this genome's gene assignments is listed here.

[Reactions]
- L-Tyrosine => L-Tyrosyl-tRNA(Tyr). ATP + L-Tyrosine + tRNA(Tyr) <=> AMP + Diphosphate + L-Tyrosyl-tRNA(Tyr) (R02918, EC 6.1.1.1). Catalysed by tyrosyl-tRNA synthetase: tyrS (DBT49_0002140).
- L-Alanine => L-Alanyl-tRNA. ATP + L-Alanine + tRNA(Ala) <=> AMP + Diphosphate + L-Alanyl-tRNA (R03038, EC 6.1.1.7). Catalysed by alanyl-tRNA synthetase: alaS (DBT49_0005700).
- L-Arginine => L-Arginyl-tRNA(Arg). ATP + L-Arginine + tRNA(Arg) <=> AMP + Diphosphate + L-Arginyl-tRNA(Arg) (R03646, EC 6.1.1.19). Catalysed by arginyl-tRNA synthetase: argS (DBT49_0005925).
- L-Asparaginyl-tRNA(Asn) => L-Aspartyl-tRNA(Asn). L-Asparaginyl-tRNA(Asn) + L-Glutamate + Orthophosphate + ADP <=> L-Aspartyl-tRNA(Asn) + L-Glutamine + ATP + H2O (R04212, EC 6.3.5.6). Catalysed by aspartyl-tRNA(Asn)/glutamyl-tRNA(Gln) amidotransferase subunit A: gatA (DBT49_0000495); aspartyl-tRNA(Asn)/glutamyl-tRNA(Gln) amidotransferase subunit B: gatB (DBT49_0000500); aspartyl-tRNA(Asn)/glutamyl-tRNA(Gln) amidotransferase subunit C: gatC (DBT49_0000490).
- L-Cysteine => L-Cysteinyl-tRNA(Cys). ATP + L-Cysteine + tRNA(Cys) <=> AMP + Diphosphate + L-Cysteinyl-tRNA(Cys) (R03650, EC 6.1.1.16). Catalysed by cysteinyl-tRNA synthetase: cysS (DBT49_0008380).
- L-Glutamate => L-Glutamyl-tRNA(Gln). ATP + L-Glutamate + tRNA(Gln) <=> AMP + Diphosphate + L-Glutamyl-tRNA(Gln) (R03651, EC 6.1.1.24). Catalysed by nondiscriminating glutamyl-tRNA synthetase: gltX (DBT49_0008450).
- Glutaminyl-tRNA => L-Glutamyl-tRNA(Gln). Glutaminyl-tRNA + L-Glutamate + Orthophosphate + ADP <=> L-Glutamyl-tRNA(Gln) + L-Glutamine + ATP + H2O (R03905, EC 6.3.5.7). Catalysed by aspartyl-tRNA(Asn)/glutamyl-tRNA(Gln) amidotransferase subunit A: gatA; aspartyl-tRNA(Asn)/glutamyl-tRNA(Gln) amidotransferase subunit B: gatB; aspartyl-tRNA(Asn)/glutamyl-tRNA(Gln) amidotransferase subunit C: gatC.
- Glycine => Glycyl-tRNA(Gly). ATP + Glycine + tRNA(Gly) <=> AMP + Diphosphate + Glycyl-tRNA(Gly) (R03654, EC 6.1.1.14). Catalysed by glycyl-tRNA synthetase alpha chain: glyQ (DBT49_0005415); glycyl-tRNA synthetase beta chain: glyS (DBT49_0005410).
- L-Histidine => L-Histidyl-tRNA(His). ATP + L-Histidine + tRNA(His) <=> AMP + Diphosphate + L-Histidyl-tRNA(His) (R03655, EC 6.1.1.21). Catalysed by histidyl-tRNA synthetase: hisS (DBT49_0005510).
- L-Isoleucine => L-Isoleucyl-tRNA(Ile). ATP + L-Isoleucine + tRNA(Ile) <=> AMP + Diphosphate + L-Isoleucyl-tRNA(Ile) (R03656, EC 6.1.1.5). Catalysed by isoleucyl-tRNA synthetase: ileS (DBT49_0003465).
- L-Leucine => L-Leucyl-tRNA. ATP + L-Leucine + tRNA(Leu) <=> AMP + Diphosphate + L-Leucyl-tRNA (R03657, EC 6.1.1.4). Catalysed by leucyl-tRNA synthetase: leuS (DBT49_0007005).
- L-Lysine => L-Lysyl-tRNA. ATP + L-Lysine + tRNA(Lys) <=> AMP + Diphosphate + L-Lysyl-tRNA (R03658, EC 6.1.1.6). Catalysed by lysyl-tRNA synthetase, class II: lysS (DBT49_0007815).
- L-Methionine => L-Methionyl-tRNA. ATP + L-Methionine + tRNA(Met) <=> AMP + Diphosphate + L-Methionyl-tRNA (R03659, EC 6.1.1.10). Catalysed by methionyl-tRNA synthetase: metG (DBT49_0002145).
- L-Methionyl-tRNA + 10-Formyltetrahydrofolate <=> Tetrahydrofolate + N-Formylmethionyl-tRNA (R03940, EC 2.1.2.9). Catalysed by methionyl-tRNA formyltransferase: fmt (DBT49_0002720).
- L-Phenylalanine => L-Phenylalanyl-tRNA(Phe). ATP + L-Phenylalanine + tRNA(Phe) <=> AMP + Diphosphate + L-Phenylalanyl-tRNA(Phe) (R03660, EC 6.1.1.20). Catalysed by phenylalanyl-tRNA synthetase alpha chain: pheS (DBT49_0006940); phenylalanyl-tRNA synthetase beta chain: pheT (DBT49_0006935).
- L-Proline => L-Prolyl-tRNA(Pro). ATP + L-Proline + tRNA(Pro) <=> AMP + Diphosphate + L-Prolyl-tRNA(Pro) (R03661, EC 6.1.1.15). Catalysed by prolyl-tRNA synthetase: proS (DBT49_0001235).
- L-Serine => L-Seryl-tRNA(Ser). ATP + L-Serine + tRNA(Ser) <=> AMP + Diphosphate + L-Seryl-tRNA(Ser) (R03662, EC 6.1.1.11). Catalysed by seryl-tRNA synthetase: serS (DBT49_0009380).
- L-Threonine => L-Threonyl-tRNA(Thr). ATP + L-Threonine + tRNA(Thr) <=> AMP + Diphosphate + L-Threonyl-tRNA(Thr) (R03663, EC 6.1.1.3). Catalysed by threonyl-tRNA synthetase: thrS (DBT49_0003120).
- L-Tryptophan => L-Tryptophanyl-tRNA(Trp). ATP + L-Tryptophan + tRNA(Trp) <=> AMP + Diphosphate + L-Tryptophanyl-tRNA(Trp) (R03664, EC 6.1.1.2). Catalysed by tryptophanyl-tRNA synthetase: trpS (DBT49_0003190).
- L-Valine => L-Valyl-tRNA(Val). ATP + L-Valine + tRNA(Val) <=> AMP + Diphosphate + L-Valyl-tRNA(Val) (R03665, EC 6.1.1.9). Catalysed by valyl-tRNA synthetase: DBT49_0003055.
- L-Aspartate => L-Aspartyl-tRNA(Asp). tRNA(Asp) + L-Aspartate + ATP <=> L-Aspartyl-tRNA(Asp) + Diphosphate + AMP (R05577, EC 6.1.1.12). Catalysed by aspartyl-tRNA synthetase: aspS (DBT49_0005505).
- L-Glutamate => L-Glutamyl-tRNA(Glu). tRNA(Glu) + L-Glutamate + ATP <=> L-Glutamyl-tRNA(Glu) + Diphosphate + AMP (R05578, EC 6.1.1.24). Catalysed by nondiscriminating glutamyl-tRNA synthetase: gltX.
- L-Serine => L-Seryl-tRNA(Sec). ATP + L-Serine + tRNA(Sec) <=> AMP + Diphosphate + L-Seryl-tRNA(Sec) (R08218, EC 6.1.1.11). Catalysed by seryl-tRNA synthetase: serS.

[Other genes on the map]
- DBT49_0000275: tRNA-Asn [K14220]
- DBT49_0004195: tRNA-Glu [K14224]
- DBT49_0007285: tRNA-Trp [K14235]

This pathway is Aminoacyl-tRNA biosynthesis - Aerococcus mictus.
KEGG pathway amit00970
Class: Genetic Information Processing > Translation
